Pyridoxal phosphate biosynthesis in Haematospirillum jordaniae H5569

Genome GCF_001611975.1 (Alphaproteobacteria); 6 of 8 orthologous groups present.

- PdxB, 4-phosphoerythronate dehydrogenase (COG1052; EC 1.1.1.290): AY555_RS03990 (WP_066133761.1, 326 aa)
  4-phospho-D-erythronate + NAD(+) = (R)-3-hydroxy-2-oxo-4-phosphooxybutanoate + NADH + H(+)
- dxs, Deoxyxylulose-5-phosphate synthase (COG1154; EC 2.2.1.7): AY555_RS06795 (WP_066135051.1, 641 aa)
  D-glyceraldehyde 3-phosphate + pyruvate + H(+) = 1-deoxy-D-xylulose 5-phosphate + CO2
- pdxA, 4-hydroxy-L-threonine phosphate dehydrogenase PdxA (COG1995; EC 1.1.1.262): AY555_RS00505 (WP_066132000.1, 340 aa)
  4-(phosphooxy)-L-threonine + NAD(+) = 3-amino-2-oxopropyl phosphate + CO2 + NADH
- pdxJ, Pyridoxine 5'-phosphate synthase PdxJ (COG0854; EC 2.6.99.2): AY555_RS07990 (WP_066135424.1, 245 aa)
  3-amino-2-oxopropyl phosphate + 1-deoxy-D-xylulose 5-phosphate = pyridoxine 5'-phosphate + phosphate + 2 H2O + H(+)
- pdxK, Pyridoxal/pyridoxine/pyridoxamine kinase (COG2240; EC 2.7.1.35): AY555_RS09435 (WP_066136036.1, 294 aa)
  pyridoxal + ATP = pyridoxal 5'-phosphate + ADP + H(+)
- pdxH, Pyridoxine/pyridoxamine 5'-phosphate oxidase (COG0259; EC 1.4.3.5): AY555_RS05905 (WP_066134663.1, 200 aa)
  (1) pyridoxamine 5'-phosphate + O2 + H2O = pyridoxal 5'-phosphate + H2O2 + NH4(+). (2) pyridoxine 5'-phosphate + O2 = pyridoxal 5'-phosphate + H2O2
Not found in this genome: SNZ1 (COG0214), SNZ2 (COG0311)
